Organism: Sorghum bicolor
Source: PlantRegMap
Method: promoter motif matches that lie in conserved elements or pass the FunTFBS conservation filter

Targets with a functional binding site (FunTFBS) (17):
Sobic.001G261464, Sobic.010G081750, Sobic.010G129050, Sobic.003G317600, Sobic.002G150733, Sobic.009G059500, Sobic.003G338801, Sobic.K006001, Sobic.006G002300, Sobic.004G245450, Sobic.002G431333, Sobic.007G113950, Sobic.002G108450, Sobic.005G109201, Sobic.003G125000, Sobic.006G018100, Sobic.005G060633

Targets with a motif in a conserved element (124):
Sobic.001G311050 Sobic.003G175833 Sobic.006G040401 Sobic.008G072850 Sobic.003G176650 Sobic.010G100150 Sobic.003G316500 Sobic.008G082250 Sobic.001G481000 Sobic.005G110463 Sobic.006G025350 Sobic.007G075750 Sobic.001G043500 Sobic.008G075533 Sobic.006G164000 Sobic.008G094500 Sobic.007G101401 Sobic.004G137601 Sobic.006G129600 Sobic.001G134400 Sobic.005G132250 Sobic.005G110415 Sobic.002G004300 Sobic.009G088550 Sobic.007G100275
Sobic.010G165925 Sobic.002G135950 Sobic.001G384500 Sobic.008G072600 Sobic.004G138850 Sobic.008G054450 Sobic.010G140575 Sobic.009G091980 Sobic.004G228850 Sobic.005G103050 Sobic.010G152250 Sobic.001G299001 Sobic.009G225100 Sobic.010G137333 Sobic.010G169250 Sobic.008G090701 Sobic.001G261404 Sobic.007G113533 Sobic.003G398300 Sobic.002G098850 Sobic.009G060700 Sobic.003G162666 Sobic.001G207301 Sobic.004G109800 Sobic.004G133850
Sobic.001G265600 Sobic.007G113566 Sobic.K021301 Sobic.004G346700 Sobic.009G109775 Sobic.006G048925 Sobic.010G082800 Sobic.004G129750 Sobic.003G202900 Sobic.001G221950 Sobic.K044409 Sobic.007G086032 Sobic.007G111001 Sobic.005G110565 Sobic.001G261517 Sobic.001G261565 Sobic.010G140150 Sobic.002G168650 Sobic.008G122001 Sobic.009G187300 Sobic.009G225250 Sobic.002G145550 Sobic.003G201150 Sobic.009G071401 Sobic.002G133350
Sobic.003G435000 Sobic.004G130850 Sobic.005G130051 Sobic.002G401533 Sobic.006G042350 Sobic.008G020350 Sobic.006G258900 Sobic.001G455000 Sobic.006G040550 Sobic.003G173332 Sobic.005G195750 Sobic.001G275950 Sobic.003G165551 Sobic.003G342600 Sobic.008G088890 Sobic.007G000050 Sobic.001G128500 Sobic.010G127550 Sobic.008G030200 Sobic.007G119750 Sobic.008G082150 Sobic.009G101250 Sobic.009G072366 Sobic.004G322000 Sobic.007G116733
Sobic.010G072300 Sobic.009G085051 Sobic.003G272001 Sobic.003G341500 Sobic.002G149101 Sobic.004G130916 Sobic.003G277500 Sobic.007G103732 Sobic.006G218300 Sobic.003G319000 Sobic.K007150 Sobic.003G175633 Sobic.004G231600 Sobic.003G234000 Sobic.010G109901 Sobic.004G307300 Sobic.006G018650 Sobic.001G096600 Sobic.001G262601 Sobic.005G120301 Sobic.006G079650 Sobic.009G187400 Sobic.003G402600 Sobic.006G004500

Regulon: Sobic.002G253000 targets
